# Protein translocation > chloroplast > thylakoid membrane SRP insertion system > TIC-to-SRP handover factor (LTD)

Organism: Eucalyptus grandis
Source: MapMan bin assignment (PLAZA 5.0)

Genes assigned to this bin (1):
- LOC104450224 (protein LHCP TRANSLOCATION DEFECT)

Identifier: 23.1.7.1
Parent bin: Protein translocation > chloroplast > thylakoid membrane SRP insertion system
